Autophagy - other - Trichinella spiralis
KEGG pathway tsp04136
Organism: Trichinella spiralis (Eukaryotes > Animals > other Ecdysozoa > Nematodes)
Genes are placed on KEGG's reference pathway by orthology. The organism may not use every step.
Class: Cellular Processes > Transport and catabolism

[Interactions and regulation (reference wiring, genes placed by orthology)]
  Tsp_04731 [MTOR] binds Tsp_00266 [MLST8].
  The complex of Tsp_04731 [MTOR] + Tsp_00266 [MLST8] inhibits the complex of Tsp_02024 [ULK2] + Tsp_00182 [ATG101] by phosphorylation.
  The complex of Tsp_04731 [MTOR] + Tsp_00266 [MLST8] activates Tsp_05602 [IGBP1].
  Tsp_05602 [IGBP1] activates Tsp_04401 [PPP2C].
  Tsp_04401 [PPP2C] inhibits the complex of Tsp_02024 [ULK2] + Tsp_00182 [ATG101] by dephosphorylation.
  Tsp_00889 [PIK3C3] activates 1-Phosphatidyl-D-myo-inositol by phosphorylation.
  Tsp_04166 [ATG16L1] activates Tsp_05916 [ATG3].
  Tsp_08582 [ATG4]/Tsp_11599 [ATG4] inhibits Phosphatidylethanolamine.

[Genes]
  Tsp_04731: putative FATC domain protein [K07203; EC 2.7.11.1]
  Tsp_00266: protein LTS8-like protein [K08266]
  Tsp_02024: putative kinase domain protein [K08269; EC 2.7.11.1]
  Tsp_00182: hypothetical protein [K19730]
  Tsp_05602: hypothetical protein [K17606]
  Tsp_04401: serine/threonine-protein phosphatase 2A catalytic subunit beta isoform [K04382; EC 3.1.3.16]
  Tsp_02840: autophagy protein Apg9 [K17907]
  Tsp_04461: hypothetical protein [K17906]
  Tsp_00471: beclin-1 [K08334]
  Tsp_00889: phosphatidylinositol 3-kinase catalytic subunit type 3 [K00914; EC 2.7.1.137]
  Tsp_09181: putative HEAT repeat-containing domain protein [K08333; EC 2.7.11.1]
  Tsp_04166: hypothetical protein [K17890]
  Tsp_05916: autophagy-related protein 3 [K08343]
  Tsp_08582: cysteine protease ATG4B [K08342; EC 3.4.22.-]
  Tsp_11599: cysteine protease ATG4B [K08342; EC 3.4.22.-]
